# Cutin, suberine and wax biosynthesis - Pyrus communis (pear)
KEGG pathway pcox00073
Organism: Pyrus communis (pear) (Eukaryotes > Plants > Eudicots > Rose family)
Derived from the reference map by orthology, which does not show that the pathway is active here.
Only part of this genome's gene assignments is listed here.
Class: Metabolism > Lipid metabolism

[Reactions]
  Hexadecanoic acid => 16-Hydroxypalmitate. Hexadecanoic acid + [Reduced NADPH---hemoprotein reductase] + Oxygen <=> 16-Hydroxypalmitate + [Oxidized NADPH---hemoprotein reductase] + H2O (R09451, EC 1.14.14.80). Catalysed by long-chain fatty acid omega-monooxygenase: CYP704B1 (137737312).
  Feruloyl-CoA + 16-Hydroxypalmitate => 16-Feruloyloxypalmitate. Feruloyl-CoA + 16-Hydroxypalmitate <=> CoA + 16-Feruloyloxypalmitate (R09106, EC 2.3.1.188). Catalysed by omega-hydroxypalmitate O-feruloyl transferase: 137708816.
  (9Z)-Octadecenoic acid => 18-Hydroxyoleate. (9Z)-Octadecenoic acid + [Reduced NADPH---hemoprotein reductase] + Oxygen <=> 18-Hydroxyoleate + [Oxidized NADPH---hemoprotein reductase] + H2O (R09452, EC 1.14.14.80). Catalysed by long-chain fatty acid omega-monooxygenase: CYP704B1.
  9,10-Epoxystearate => 9,10-Epoxy-18-hydroxystearate. 9,10-Epoxystearate + NADPH + Oxygen + H+ <=> 9,10-Epoxy-18-hydroxystearate + NADP+ + H2O (R09453, EC 1.14.-.-). Catalysed by fatty acid omega-hydroxylase: 137725500, 137728698.
